Archaeosine-tRNA biosynthesis in Acidianus infernus

Class: tRNA modification. Proteins placed by automatic annotation (unreviewed entries).

Member: tRNA-guanine(15) transglycosylase (EC 2.4.2.48). Genes: tgtA (D1867_04260, A0A6A9QH39)
  guanosine(15) in tRNA + 7-cyano-7-carbaguanine = 7-cyano-7-carbaguanosine(15) in tRNA + guanine [RHEA:43164]
